L-proline biosynthesis in Electrophorus electricus

Class: Amino-acid biosynthesis. Proteins placed by automatic annotation (unreviewed entries).

Sub-pathway: L-glutamate 5-semialdehyde from L-glutamate
Step 2 of 2: glutamate-5-semialdehyde dehydrogenase (EC 1.2.1.41); glutamate 5-kinase (EC 2.7.2.11). Genes: ALDH18A1 (A0A4W4E940)
  L-glutamate 5-semialdehyde + phosphate + NADP(+) = L-glutamyl 5-phosphate + NADPH + H(+) [RHEA:19541]
  L-glutamate + ATP = L-glutamyl 5-phosphate + ADP [RHEA:14877]

Sub-pathway: L-glutamate 5-semialdehyde from L-ornithine
Step 1 of 1: ornithine aminotransferase (EC 2.6.1.13). Genes: OAT (A0A4W4E7T7)
  a 2-oxocarboxylate + L-ornithine = L-glutamate 5-semialdehyde + an L-alpha-amino acid [RHEA:13877]
Step 1 of 1: ornithine aminotransferase (EC 2.6.1.13). Genes: OAT (A0A4W4E7T1)
  a 2-oxocarboxylate + L-ornithine = L-glutamate 5-semialdehyde + an L-alpha-amino acid [RHEA:13877]
  L-ornithine + 2-oxoglutarate = L-glutamate 5-semialdehyde + L-glutamate [RHEA:25160]

Sub-pathway: L-proline from L-glutamate 5-semialdehyde
Step 1 of 1: pyrroline-5-carboxylate reductase (EC 1.5.1.2). Genes: PYCR3 (A0A4W4GZC0)
  L-proline + NAD(+) = (S)-1-pyrroline-5-carboxylate + NADH + 2 H(+) [RHEA:14105]
  L-proline + NADP(+) = (S)-1-pyrroline-5-carboxylate + NADPH + 2 H(+) [RHEA:14109]
Step 1 of 1: pyrroline-5-carboxylate reductase (EC 1.5.1.2). Genes: pycr1b (A0A4W4H7S7), LOC113576807 (A0A4W4HFQ0)
  L-proline + NADP(+) = (S)-1-pyrroline-5-carboxylate + NADPH + 2 H(+) [RHEA:14109]
  L-proline + NAD(+) = (S)-1-pyrroline-5-carboxylate + NADH + 2 H(+) [RHEA:14105]
